Nonribosomal peptide structures - Bordetella pseudohinzii
KEGG pathway bpdz01054
Organism: Bordetella pseudohinzii (Prokaryotes > Bacteria > Betaproteobacteria > Bordetella)
Projected from a reference pathway through KEGG orthologs, so not all of it need apply to this organism.
Class: Metabolism > Metabolism of terpenoids and polyketides

## Genes
- BBN53_10420: glutamate racemase [K01779; EC 5.1.1.13]
